DNA replication in Cotesia typhae

Class: Genetic information processing. Proteins placed by automatic annotation (unreviewed entries).

Member: ribonucleoside-diphosphate reductase (EC 1.17.4.1). Genes: G9C98_001384 (A0A8J5QKX8), G9C98_006556 (A0A8J5REZ7)
  a 2'-deoxyribonucleoside 5'-diphosphate + [thioredoxin]-disulfide + H2O = a ribonucleoside 5'-diphosphate + [thioredoxin]-dithiol [RHEA:23252]
